Pathway: Limonene and pinene degradation - Bradyrhizobium quebecense
KEGG pathway bqb00903
Organism: Bradyrhizobium quebecense (Prokaryotes > Bacteria > Alphaproteobacteria > Bradyrhizobium)
The steps and any description are KEGG's general ones. This genome's genes are matched to them by orthology.
Class: Metabolism > Metabolism of terpenoids and polyketides

## Reactions
* Perillyl aldehyde => Perillic acid. Perillyl aldehyde + H2O + NAD+ <=> Perillic acid + NADH + H+ (R06366, EC 1.2.1.3). Catalysed by aldehyde dehydrogenase (NAD+): J4P68_0012550, J4P68_0029545, J4P68_0031180, J4P68_0031285.
* (R)-Limonene => Limonene-1,2-epoxide. (R)-Limonene + NADH + Oxygen + H+ <=> Limonene-1,2-epoxide + NAD+ + H2O (R06398, EC 1.14.13.107). Catalysed by limonene 1,2-monooxygenase: J4P68_0020695.
* (S)-Limonene => (4S)-Limonene-1,2-epoxide. (S)-Limonene + NADH + H+ + Oxygen <=> (4S)-Limonene-1,2-epoxide + NAD+ + H2O (R09385, EC 1.14.13.107). Catalysed by limonene 1,2-monooxygenase: J4P68_0020695.
* (S)-Limonene => (4S)-Limonene-1,2-epoxide. (S)-Limonene + NADPH + Oxygen + H+ <=> (4S)-Limonene-1,2-epoxide + NADP+ + H2O (R09389, EC 1.14.13.107). Catalysed by limonene 1,2-monooxygenase: J4P68_0020695.
* (R)-Limonene => Limonene-1,2-epoxide. (R)-Limonene + NADPH + Oxygen + H+ <=> Limonene-1,2-epoxide + NADP+ + H2O (R09393, EC 1.14.13.107). Catalysed by limonene 1,2-monooxygenase: J4P68_0020695.
